Porphyrin and chlorophyll metabolism in unclassified Fusobacterium (metagenomic species pangenome msp_1044)
Subsystem of Gut microbiome atlas model msp_1044, a genome-scale metabolic model of unclassified Fusobacterium (metagenomic species pangenome msp_1044). It holds 40 reactions.
The model file names no subsystems; reactions are grouped by the subsystem or pathway that their identifiers have in BiGG, VMH, KEGG or MetaCyc, so a group may be only a fragment of its pathway.

- 2 5-Aminolevulinate → 2 H2O + H+ + Porphobilinogen in the cytosol. 5-Aminolevulinate hydro-lyase(adding 5-aminolevulinate and (EC 4.2.1.24), no gene assigned.
- H2O + 4 Porphobilinogen → 4 NH3 + Hydroxymethylbilane in the cytosol. Porphobilinogen ammonia-lyase (polymerizing) (EC 2.5.1.61, 4.3.1.8), no gene assigned.
- Hydroxymethylbilane ⇌ H2O + UroporphyrinogenIII in the cytosol. Hydroxymethylbilane hydro-lyase(cyclizing) (EC 4.2.1.75), no gene assigned.
- 2 S-Adenosyl-L-methionine + UroporphyrinogenIII ⇌ 2 S-Adenosyl-homocysteine + 2 H+ + Precorrin 2 in the cytosol. S-Adenosyl-L-methionine:uroporphyrin-III C-methyltransferase (EC 2.1.1.107), no gene assigned.
- S-Adenosyl-L-methionine + H+ + Precorrin 2 ⇌ S-Adenosyl-homocysteine + Precorrin 3A in the cytosol. S-Adenosyl-L-methionine:precorrin-4 C20-methyltransferase (EC 2.1.1.130), no gene assigned.
- 2 S-Adenosyl-L-methionine + Precorrin 6B ⇌ CO2 + 2 S-Adenosyl-homocysteine + 2 H+ + Precorrin 8 in the cytosol. S-Adenosyl-L-methionine:1-precorrin-6Y C5,15-methyltransferase (EC 2.1.1.132), no gene assigned.
- S-Adenosyl-L-methionine + Precorrin 3B ⇌ S-Adenosyl-homocysteine + 2 H+ + Precorrin 4 in the cytosol. S-Adenosyl-L-methionine:precorrin-3B C17-methyltransferase (EC 2.1.1.131), no gene assigned.
- S-Adenosyl-L-methionine + Precorrin 4 ⇌ S-Adenosyl-homocysteine + H+ + Precorrin 5 in the cytosol. S-adenosyl-L-methionine:precorrin-4 C11 methyltransferase (EC 2.1.1.133), no gene assigned.
- S-Adenosyl-L-methionine + Cobalt-precorrin 3 ⇌ S-Adenosyl-homocysteine + H+ + Cobalt-precorrin 4 in the cytosol. precorrin-3B C17-methyltransferase (EC 2.1.1.131), no gene assigned.
- S-Adenosyl-L-methionine + Cobalt-precorrin 4 ⇌ S-Adenosyl-homocysteine + Cobalt-precorrin 5 in the cytosol. cobalt-precorrin-4 methyltransferase (EC 2.1.1.133), no gene assigned.
- S-Adenosyl-homocysteine + H+ + Cobalt-precorrin 6 → S-Adenosyl-L-methionine + Cobalt-precorrin 5B in the cytosol. rxn07587 (EC 2.1.1.195), no gene assigned.
- 2 S-Adenosyl-L-methionine + CoproporphyrinogenIII ⇌ 2 CO2 + 2 L-Methionine + ProtoporphyrinogenIX + 2 5'-Deoxyadenosine in the cytosol. coproporphyrinogen-III:S-adenosyl-L-methionine (EC 1.3.99.22), no gene assigned.
- S-Adenosyl-L-methionine + Cobalt-precorrin 2 ⇌ S-Adenosyl-homocysteine + Cobalt-factor III in the cytosol. S-adenosyl-L-methionine:cobalt-factor-II C20-methyltransferase (EC 2.1.1.151), no gene assigned.
- S-Adenosyl-homocysteine + H+ + Cobalt-precorrin 7 → S-Adenosyl-L-methionine + Cobalt-precorrin 6B in the cytosol. rxn07588 (EC 2.1.1.-, 2.1.1.132), no gene assigned.
- NADPH + H+ + Cobalt-precorrin 6 ⇌ NADP + Cobalt-precorrin 6B in the cytosol. precorrin-6A reductase (EC 1.3.1.54), no gene assigned.
- CO2 + S-Adenosyl-homocysteine + Cobalt-precorrin 8 → S-Adenosyl-L-methionine + Cobalt-precorrin 7 in the cytosol. rxn07589 (EC 2.1.1.196), no gene assigned.
- 5-Aminolevulinate ⇌ L-Glutamate1-semialdehyde in the cytosol. (S)-4-Amino-5-oxopentanoate 4,5-aminomutase (EC 5.4.3.8), no gene assigned.
- NADPH + H+ + L-Glutamyl-tRNA-Glu ⇌ NADP + L-Glutamate1-semialdehyde + tRNA-Glu in the cytosol. L-glutamate-semialdehyde: NADP+ (EC 1.2.1.70), no gene assigned.
- ATP + L-Glutamate + H+ + tRNA-Glu → PPi + AMP + L-Glutamyl-tRNA-Glu in the cytosol. L-Glutamate:tRNA(Glu) ligase (AMP-forming) (EC 6.1.1.17, 6.1.1.24), no gene assigned.
- 2 H+ + Siroheme → Sirohydrochlorin + Fe2+ in the cytosol. S-Adenosyl-L-methionine:uroporphyrin-III C-methyltransferase (EC 4.99.1.4), no gene assigned.
- NADH + H+ + Sirohydrochlorin → NAD + Precorrin 2 in the cytosol. S-Adenosyl-L-methionine:uroporphyrin-III C-methyltransferase (EC 1.3.1.76, 2.1.1.107), no gene assigned.
- Protoporphyrin + Fe2+ → Heme + 2 H+ in the cytosol. Protoporphyrin ferro-lyase (EC 4.99.1.1), no gene assigned.
- O2 + 2 H+ + CoproporphyrinogenIII → 2 H2O + 2 CO2 + ProtoporphyrinogenIX in the cytosol. Coproporphyrinogen:oxygen oxidoreductase(decarboxylating) (EC 1.3.3.3), no gene assigned.
- Nicotinate ribonucleotide + Dimethylbenzimidazole ⇌ H+ + Niacin + alpha-Ribazole 5'-phosphate in the cytosol. Nicotinate-nucleotide:dimethylbenzimidazole (EC 2.4.2.21), no gene assigned.
- H2O + alpha-Ribazole 5'-phosphate → Phosphate + H+ + alpha-Ribazole in the cytosol. alpha-ribazole 5-phosphate phosphatase (EC 3.1.3.73), no gene assigned.
- alpha-Ribazole + Adenosylcobinamide-GDP ⇌ GMP + Calomide in the cytosol. Adenosylcobalamin 5'-phosphate synthase (EC 2.7.8.26), no gene assigned.
- ATP + Cbl ⇌ Calomide + Triphosphate in the cytosol. cob(I)alamin adenosyltransferase (EC 2.5.1.17), no gene assigned.
- Triphosphate + Adenosyl cobyrinate diamide → ATP + Cob(I)yrinate diamide in the cytosol. ATP:cob(I)yrinic acid-a,c-diamide Cobeta-adenosyltransferase (EC 2.5.1.17), no gene assigned.
- Triphosphate + Adenosyl cobinamide → ATP + Cobinamide in the cytosol. ATP:cobinamide Cobeta-adenosyltransferase (EC 2.5.1.17), no gene assigned.
- NADP + Precorrin 6B ⇌ NADPH + H+ + Precorrin 6A in the cytosol. precorrin-6Y:NADP+ oxidoreductase (EC 1.3.1.54), no gene assigned.
- 4 H2O + 4 ATP + 4 L-Glutamine + Adenosyl cobyrinate diamide ⇌ 4 ADP + 4 Phosphate + 4 L-Glutamate + 4 H+ + Adenosylcobyric acid in the cytosol. adenosylcobyric acid synthase (glutamine-hydrolysing) (EC 6.3.5.10), no gene assigned.
- 2 H2O + 2 ATP + 2 L-Glutamine + Hydrogenobyrinate ⇌ 2 ADP + 2 Phosphate + 2 L-Glutamate + 2 H+ + Hydrogenobyrinate diamide in the cytosol. rxn06887 (EC 6.3.5.9), no gene assigned.
- 2 H2O + 2 ATP + 2 L-Glutamine + Cobyrinate ⇌ 2 ADP + 2 Phosphate + 2 L-Glutamate + 2 H+ + Cob(II)yrinate diamide in the cytosol. rxn06979 (EC 6.3.1.-), no gene assigned.
- ATP + (R)-1-Aminopropan-2-yl phosphate + Adenosylcobyric acid ⇌ ADP + Phosphate + 2 H+ + Adenosyl cobinamide phosphate in the cytosol. adenosylcobyric acid:(R)-1-aminopropan-2-yl phosphate ligase (EC 6.3.1.10), no gene assigned.
- ADP + H+ + Adenosyl cobinamide phosphate → ATP + Adenosyl cobinamide in the cytosol. Adenosyl cobinamide kinase (EC 2.7.1.156), no gene assigned.
- ADP + Phosphate + H+ + Adenosyl cobinamide → ATP + 1-Aminopropan-2-ol + Adenosylcobyric acid in the cytosol. adenosylcobyric acid:(R)-1-aminopropan-2-ol ligase (ADP-forming) (EC 6.3.1.10), no gene assigned.
- GTP + H+ + Adenosyl cobinamide phosphate ⇌ PPi + Adenosylcobinamide-GDP in the cytosol. Adenosyl cobinamide phosphate guanyltransferase (EC 2.7.7.62), no gene assigned.
- GDP + H+ + Adenosyl cobinamide phosphate → GTP + Adenosyl cobinamide in the cytosol. rxn04413 (EC 2.7.1.156), no gene assigned.
- Cobalt-precorrin 2 → 2 H+ + Co2+ + Sirohydrochlorin in the cytosol. sirohydrochlorin cobalt-lyase (EC 4.99.1.3), no gene assigned.
- H+ + L-Threonine phosphate → CO2 + (R)-1-Aminopropan-2-yl phosphate in the cytosol. L-threonine-O-3-phosphate carboxy-lyase (EC 4.1.1.81), no gene assigned.